Organism: Saccharum spontaneum

Inferred computationally, by protein orthology, from the curated rice pathway; names of forms and residue numbers follow that pathway's proteins.

Steps, following the curated links (steps without a link are placed after those that make their inputs):

1. 18:1-16:1-MGDG->18:2-16:1-MGDG
Inputs: 18:1-16:1-MGDG
Outputs: 18:2-16:1-MGDG
Compartment: cytosol
Enzyme or catalyst: Omega-6-fatty acid desaturase, omega-6 fatty acid desaturase activity
Where:
  Omega-6-fatty acid desaturase = any of Homologues of fatty acid desaturase (LOC_OS07G23410.1), Homologues of fatty acid desaturase (LOC_OS02G48560.1), Sspon.06G0005660-4D
  Homologues of fatty acid desaturase (LOC_OS07G23410.1) = any of Sspon.02G0021990-2C, Sspon.02G0021990-1T
  Homologues of fatty acid desaturase (LOC_OS02G48560.1) = any of Sspon.04G0004910-4D, Sspon.04G0004910-3C, Sspon.04G0004910-2B, Sspon.04G0004910-1A
Leads to: step 2

2. 18:2-16:1-MGDG->18:3-16:1-MGDG
Inputs: 18:2-16:1-MGDG
Outputs: 18:3-16:1-MGDG
Compartment: cytosol
Enzyme or catalyst: Omega-3 fatty acid desaturase, omega-3 fatty acid desaturase activity (EC 1.14.99)
Where:
  Omega-3 fatty acid desaturase = any of Homologues of omega-3 fatty acid desaturase (LOC_OS07G49310.1), Homologues of omega-3 fatty acid desaturase (LOC_OS03G18070.1), Homologues of omega-3 fatty acid desaturase (LOC_OS11G01340.1)
  Homologues of omega-3 fatty acid desaturase (LOC_OS07G49310.1) = any of Sspon.02G0000350-2D, Sspon.02G0000350-1A
  Homologues of omega-3 fatty acid desaturase (LOC_OS03G18070.1) = any of Sspon.01G0039210-3D, Sspon.01G0039210-1B
  Homologues of omega-3 fatty acid desaturase (LOC_OS11G01340.1) = any of Sspon.07G0016660-1T, Sspon.07G0016660-2C, Sspon.07G0016660-1A, Sspon.07G0016660-1P
Leads to: step 3

3. 18:3-16:1-MGDG->18:3-16:2-MGDG
Inputs: 18:3-16:1-MGDG
Outputs: 18:3-16:2-MGDG
Compartment: cytosol
Enzyme or catalyst: Omega-6-fatty acid desaturase, omega-6 fatty acid desaturase activity
Leads to: step 8

4. 18:2-16:1-MGDG->18:2-16:2-MGDG
Inputs: 18:2-16:1-MGDG
Outputs: 18:2-16:2-MGDG
Compartment: cytosol
Enzyme or catalyst: Omega-6-fatty acid desaturase, omega-6 fatty acid desaturase activity
Leads to: step 9

5. 18:1-16:1-MGDG->18:1-16:2-MGDG
Inputs: 18:1-16:1-MGDG
Outputs: 18:1-16:2-MGDG
Compartment: cytosol
Enzyme or catalyst: Omega-6-fatty acid desaturase, omega-6 fatty acid desaturase activity
Leads to: step 10, step 6

6. 18:1-16:2-MGDG->18:2-16:2-MGDG
Inputs: 18:1-16:2-MGDG
Outputs: 18:2-16:2-MGDG
Compartment: cytosol
Enzyme or catalyst: Omega-6-fatty acid desaturase, omega-6 fatty acid desaturase activity
Leads to: step 9, step 7

7. 18:2-16:2-MGDG->18:3-16:2-MGDG
Inputs: 18:2-16:2-MGDG
Outputs: 18:3-16:2-MGDG
Compartment: cytosol
Enzyme or catalyst: Omega-3 fatty acid desaturase, omega-3 fatty acid desaturase activity (EC 1.14.99)
Leads to: step 8

8. 18:3-16:2-MGDG->18:3-16:3-MGDG
Inputs: 18:3-16:2-MGDG
Outputs: 18:3-16:3-MGDG
Compartment: cytosol
Enzyme or catalyst: Omega-3 fatty acid desaturase, omega-3 fatty acid desaturase activity (EC 1.14.99)

9. 18:2-16:2-MGDG->18:2-16:3-MGDG
Inputs: 18:2-16:2-MGDG
Outputs: 18:2-16:3-MGDG
Compartment: cytosol
Enzyme or catalyst: Omega-3 fatty acid desaturase, omega-3 fatty acid desaturase activity (EC 1.14.99)
Leads to: step 12

10. 18:1-16:2-MGDG->18:1-16:3-MGDG
Inputs: 18:1-16:2-MGDG
Outputs: 18:1-16:3-MGDG
Compartment: cytosol
Enzyme or catalyst: Omega-3 fatty acid desaturase, omega-3 fatty acid desaturase activity (EC 1.14.99)
Leads to: step 11

11. 18:1-16:3-MGDG->18:2-16:3-MGDG
Inputs: 18:1-16:3-MGDG
Outputs: 18:2-16:3-MGDG
Compartment: cytosol
Enzyme or catalyst: Omega-6-fatty acid desaturase, omega-6 fatty acid desaturase activity
Leads to: step 12

12. 18:2-16:3-MGDG->18:3-16:3-MGDG
Inputs: 18:2-16:3-MGDG
Outputs: 18:3-16:3-MGDG
Compartment: cytosol
Enzyme or catalyst: Omega-3 fatty acid desaturase, omega-3 fatty acid desaturase activity (EC 1.14.99)

13. 18:1-16:0-MGDG->18:2-16:0-MGDG
Inputs: 18:1-16:0-MGDG
Outputs: 18:2-16:0-MGDG
Compartment: cytosol
Enzyme or catalyst: Omega-6-fatty acid desaturase, omega-6 fatty acid desaturase activity
Leads to: step 14

14. 18:2-16:0-MGDG->18:3-16:0-MGDG
Inputs: 18:2-16:0-MGDG
Outputs: 18:3-16:0-MGDG
Compartment: cytosol
Enzyme or catalyst: Omega-3 fatty acid desaturase, omega-3 fatty acid desaturase activity (EC 1.14.99)

15. 18:2-18:2-DGDG->18:3-18:2-DGDG
Inputs: 18:2-18:2-DGDG
Outputs: 18:3-18:2-DGDG
Compartment: cytosol
Enzyme or catalyst: Omega-3 fatty acid desaturase, omega-3 fatty acid desaturase activity (EC 1.14.99)
Leads to: step 16

16. 18:3-18:2-DGDG->18:3-18:3-DGDG
Inputs: 18:3-18:2-DGDG
Outputs: 18:3-18:3-DGDG
Compartment: cytosol
Enzyme or catalyst: Omega-3 fatty acid desaturase, omega-3 fatty acid desaturase activity (EC 1.14.99)

17. 18:2-18:2-DGDG->18:2-18:3-DGDG
Inputs: 18:2-18:2-DGDG
Outputs: 18:2-18:3-DGDG
Compartment: cytosol
Enzyme or catalyst: Omega-3 fatty acid desaturase, omega-3 fatty acid desaturase activity (EC 1.14.99)
Leads to: step 18

18. 18:2-18:3-DGDG->18:3-18:3-DGDG
Inputs: 18:2-18:3-DGDG
Outputs: 18:3-18:3-DGDG
Compartment: cytosol
Enzyme or catalyst: Omega-3 fatty acid desaturase, omega-3 fatty acid desaturase activity (EC 1.14.99)

19. 18:1-16:0-DGDG->18:2-16:0-DGDG
Inputs: 18:1-16:0-DGDG
Outputs: 18:2-16:0-DGDG
Compartment: cytosol
Enzyme or catalyst: Omega-6-fatty acid desaturase, omega-6 fatty acid desaturase activity
Leads to: step 20

20. 18:2-16:0-DGDG->18:3-16:0-DGDG
Inputs: 18:2-16:0-DGDG
Outputs: 18:3-16:0-DGDG
Compartment: cytosol
Enzyme or catalyst: Omega-3 fatty acid desaturase, omega-3 fatty acid desaturase activity (EC 1.14.99)

21. 18:2-18:2-MGDG->18:2-18:3-MGDG
Inputs: 18:2-18:2-MGDG
Outputs: 18:2-18:3-MGDG
Compartment: cytosol
Enzyme or catalyst: Omega-3 fatty acid desaturase, omega-3 fatty acid desaturase activity (EC 1.14.99)
Leads to: step 22

22. 18:2-18:3-MGDG->18:3-18:3-MGDG
Inputs: 18:2-18:3-MGDG
Outputs: 18:3-18:3-MGDG
Compartment: cytosol
Enzyme or catalyst: Omega-3 fatty acid desaturase, omega-3 fatty acid desaturase activity (EC 1.14.99)

23. 18:2-18:2-MGDG->18:3-18:2-MGDG
Inputs: 18:2-18:2-MGDG
Outputs: 18:3-18:2-MGDG
Compartment: cytosol
Enzyme or catalyst: Omega-3 fatty acid desaturase, omega-3 fatty acid desaturase activity (EC 1.14.99)
Leads to: step 24

24. 18:3-18:2-MGDG->18:3-18:3-MGDG
Inputs: 18:3-18:2-MGDG
Outputs: 18:3-18:3-MGDG
Compartment: cytosol
Enzyme or catalyst: Omega-3 fatty acid desaturase, omega-3 fatty acid desaturase activity (EC 1.14.99)

25. 16:0-18:2-DGDG->16:0-18:3-DGDG
Inputs: 16:0-18:2-DGDG
Outputs: 16:0-18:3-DGDG
Compartment: cytosol
Enzyme or catalyst: Omega-3 fatty acid desaturase, omega-3 fatty acid desaturase activity (EC 1.14.99)

Genes (15): Sspon.01G0039210-1B, Sspon.01G0039210-3D, Sspon.02G0000350-1A, Sspon.02G0000350-2D, Sspon.02G0021990-1T, Sspon.02G0021990-2C, Sspon.04G0004910-1A, Sspon.04G0004910-2B, Sspon.04G0004910-3C, Sspon.04G0004910-4D, Sspon.06G0005660-4D, Sspon.07G0016660-1A, Sspon.07G0016660-1P, Sspon.07G0016660-1T, Sspon.07G0016660-2C

Name of the pathway: Glycolipid desaturation
Plant Reactome R-SSP-1119300

Part of: Fatty acid and lipid metabolism